DNA replication in Hyphomonas hirschiana VP5

Class: Genetic information processing. Proteins placed by automatic annotation (unreviewed entries).

Member: ribonucleoside-diphosphate reductase (EC 1.17.4.1). Genes: nrdF (HHI_05250, A0A059FYI8), HHI_00900 (A0A059FZM4)
  a 2'-deoxyribonucleoside 5'-diphosphate + [thioredoxin]-disulfide + H2O = a ribonucleoside 5'-diphosphate + [thioredoxin]-dithiol [RHEA:23252]
